L-isoleucine biosynthesis in Ruminococcus callidus ATCC 27760

Class: Amino-acid biosynthesis. Proteins placed by automatic annotation (unreviewed entries).

Sub-pathway: L-isoleucine from 2-oxobutanoate
Step 1 of 4: acetolactate synthase (EC 2.2.1.6). Genes: RUMCAL_00101 (U2KG38), RUMCAL_00102 (U2KYX9)
  2 pyruvate + H(+) = (2S)-2-acetolactate + CO2 [RHEA:25249]
Step 2 of 4: ketol-acid reductoisomerase (NADP(+)) (EC 1.1.1.86); ketol-acid reductoisomerase [NAD(P)(+)] (EC 1.1.1.383). Genes: ilvC (RUMCAL_00103, U2MDY7)
  (2R)-2,3-dihydroxy-3-methylbutanoate + NADP(+) = (2S)-2-acetolactate + NADPH + H(+) [RHEA:22068]
  (2R,3R)-2,3-dihydroxy-3-methylpentanoate + NADP(+) = (S)-2-ethyl-2-hydroxy-3-oxobutanoate + NADPH + H(+) [RHEA:13493]
Step 3 of 4: dihydroxy-acid dehydratase (EC 4.2.1.9). Genes: ilvD (RUMCAL_00105, U2KZH5)
  (2R,3R)-2,3-dihydroxy-3-methylpentanoate = (S)-3-methyl-2-oxopentanoate + H2O [RHEA:27694]
  (2R)-2,3-dihydroxy-3-methylbutanoate = 3-methyl-2-oxobutanoate + H2O [RHEA:24809]
Step 4 of 4: branched-chain-amino-acid transaminase (EC 2.6.1.42). Genes: RUMCAL_01547 (U2M9X0)
  L-isoleucine + 2-oxoglutarate = (S)-3-methyl-2-oxopentanoate + L-glutamate [RHEA:24801]
  L-leucine + 2-oxoglutarate = 4-methyl-2-oxopentanoate + L-glutamate [RHEA:18321]
  L-valine + 2-oxoglutarate = 3-methyl-2-oxobutanoate + L-glutamate [RHEA:24813]
